# Protein modification > glycosylation > N-linked glycosylation > dolichol-phosphate-linked oligosaccharide precursor assembly > ALG13-ALG14 UDP-N-acetylglucosamine transferase heterodimer > catalytic component ALG13

Organism: Punica granatum
Source: MapMan bin assignment (PLAZA 5.0)

Genes assigned to this bin (1):
- PGR031G3032

Identifier: 18.1.1.4.2.1
Parent bin: Protein modification > glycosylation > N-linked glycosylation > dolichol-phosphate-linked oligosaccharide precursor assembly > ALG13-ALG14 UDP-N-acetylglucosamine transferase heterodimer
